CTP biosynthesis via de novo pathway in Bombus impatiens

Class: Pyrimidine metabolism. Proteins placed by automatic annotation (unreviewed entries).

Sub-pathway: CTP from UDP
Step 2 of 2: CTP synthase (glutamine hydrolyzing) (EC 6.3.4.2). Genes: LOC100744248 (A0A6P3DVW9)
  UTP + L-glutamine + ATP + H2O = CTP + L-glutamate + ADP + phosphate + 2 H(+) [RHEA:26426]
